Pathway: Cortisol synthesis and secretion - Talpa occidentalis (Iberian mole)
KEGG pathway tod04927
Organism: Talpa occidentalis (Iberian mole) (Eukaryotes > Animals > Mammals > Eulipotyphla)
Genes are placed on KEGG's reference pathway by orthology. The organism may not use every step.
Class: Organismal Systems > Endocrine system

## Interactions and regulation (reference wiring, genes placed by orthology)
* POMC activates MC2R.
* MC2R activates 119236959 [GNAS]/119236970 [GNAS].
* 119236959 [GNAS]/119236970 [GNAS] activates ADCY1 group (ADCY1, ADCY2, ADCY3, ADCY4, ADCY5, ADCY6, ADCY7, ADCY8, ADCY9).
* ADCY1 group activates 3',5'-Cyclic AMP.
* 3',5'-Cyclic AMP activates PRKACB/PRKACA.
* PRKACB/PRKACA inhibits KCNK2.
* PRKACB/PRKACA activates NR5A1, NR4A1, SP1, PBX1 and CREB1 group (CREB1, ATF2, ATF4, CREB3, CREB3L4, CREB3L3, CREB3L2, CREB3L1, CREB5, ATF6B, 119246923 [CREB3]).
* NR5A1 induces expression of 119232024 [CYP11B1], 119234280 [CYP17A]/119234908 [CYP17A]/119253889 [CYP17A], STAR and NCEH1.
* KCNK2 indirectly activates CACNA1G/CACNA1H/CACNA1I.
* CREB1 group induces expression of STAR, 119232024 [CYP11B1], 119234280 [CYP17A]/119234908 [CYP17A]/119253889 [CYP17A] and NCEH1.
* PBX1 induces expression of 119232024 [CYP11B1], 119234280 [CYP17A]/119234908 [CYP17A]/119253889 [CYP17A], STAR and NCEH1.
* SP1 induces expression of 119232024 [CYP11B1], 119234280 [CYP17A]/119234908 [CYP17A]/119253889 [CYP17A], STAR and NCEH1.
* NR4A1 induces expression of 119232024 [CYP11B1], 119234280 [CYP17A]/119234908 [CYP17A]/119253889 [CYP17A], STAR and NCEH1.
* AGT/119256515 [AGT] activates AGTR1.
* AGTR1 activates GNA11/119232758 [GNAQ].
* GNA11/119232758 [GNAQ] activates PLCB4 group (PLCB4, PLCB1, PLCB2, PLCB3).
* GNA11/119232758 [GNAQ] indirectly inhibits KCNK2.
* PLCB4 group activates D-myo-Inositol 1,4,5-trisphosphate.
* D-myo-Inositol 1,4,5-trisphosphate activates ITPR1/ITPR2/ITPR3.
* NR0B1 inhibits NR5A1.
* Calcium cation inhibits KCNK2.

## Genes
* 119236234: 3 beta-hydroxysteroid dehydrogenase/Delta 5-->4-isomerase-like [K00070; EC 1.1.1.145, 5.3.3.1]
* 119232024: LOW QUALITY PROTEIN: cytochrome P450 11B1, mitochondrial-like [K00497; EC 1.14.15.4]
* 119238427: cholesterol side-chain cleavage enzyme, mitochondrial [K00498; EC 1.14.15.6]
* 119234280: steroid 17-alpha-hydroxylase/17,20 lyase-like [K00512; EC 1.14.14.19, 1.14.14.32]
* 119234908: steroid 17-alpha-hydroxylase/17,20 lyase-like [K00512; EC 1.14.14.19, 1.14.14.32]
* 119253889: steroid 17-alpha-hydroxylase/17,20 lyase-like [K00512; EC 1.14.14.19, 1.14.14.32]
* 119252239: steroid 21-hydroxylase [K00513; EC 1.14.14.16]
* AGTR1 (119256911): angiotensin II receptor type 1 [K04166]
* MC2R (119243837): melanocortin 2 receptor [K04200]
* PRKACB (119236720): cAMP-dependent protein kinase catalytic subunit beta isoform X2 [K04345; EC 2.7.11.11]
* PRKACA (119241031): cAMP-dependent protein kinase catalytic subunit alpha isoform X1 [K04345; EC 2.7.11.11]
* ATF4 (119247241): cyclic AMP-dependent transcription factor ATF-4 [K04374]
* ATF2 (119255950): cyclic AMP-dependent transcription factor ATF-2 [K04450]
* NR4A1 (119247943): nuclear receptor subfamily 4 group A member 1 [K04465]
* 119236959: LOW QUALITY PROTEIN: guanine nucleotide-binding protein G(s) subunit alpha isoforms XLas-like [K04632]
* 119236970: neuroendocrine secretory protein 55-like [K04632]
* 119232758: guanine nucleotide-binding protein G(q) subunit alpha [K04634]
* GNA11 (119240551): guanine nucleotide-binding protein subunit alpha-11 [K04635]
* SP1 (119247989): transcription factor Sp1 [K04684]
* CACNA1C (119247058): voltage-dependent L-type calcium channel subunit alpha-1C isoform X1 [K04850]
* CACNA1D (119237589): voltage-dependent L-type calcium channel subunit alpha-1D isoform X1 [K04851]
* CACNA1F (119246715): voltage-dependent L-type calcium channel subunit alpha-1F isoform X1 [K04853]
* CACNA1G (119232656): voltage-dependent T-type calcium channel subunit alpha-1G isoform X1 [K04854]
* CACNA1H (119242055): LOW QUALITY PROTEIN: voltage-dependent T-type calcium channel subunit alpha-1H [K04855]
* CACNA1I (119248181): voltage-dependent T-type calcium channel subunit alpha-1I [K04856]
* CACNA1S (119234060): voltage-dependent L-type calcium channel subunit alpha-1S [K04857]
* KCNA4 (119255402): potassium voltage-gated channel subfamily A member 4 [K04877]
* KCNK2 (119234850): potassium channel subfamily K member 2 isoform X2 [K04913]
* KCNK3 (119259475): potassium channel subfamily K member 3 [K04914]
* ITPR1 (119255045): inositol 1,4,5-trisphosphate receptor type 1 [K04958]
* ITPR2 (119247621): inositol 1,4,5-trisphosphate receptor type 2 isoform X1 [K04959]
* ITPR3 (119252349): inositol 1,4,5-trisphosphate receptor type 3 isoform X1 [K04960]
* POMC (119258707): pro-opiomelanocortin [K05228]
* PLCB4 (119232648): 1-phosphatidylinositol 4,5-bisphosphate phosphodiesterase beta-4 [K05858; EC 3.1.4.11]
* PLCB1 (119232657): 1-phosphatidylinositol 4,5-bisphosphate phosphodiesterase beta-1 isoform X6 [K05858; EC 3.1.4.11]
* PLCB2 (119238483): 1-phosphatidylinositol 4,5-bisphosphate phosphodiesterase beta-2 [K05858; EC 3.1.4.11]
* PLCB3 (119250024): 1-phosphatidylinositol 4,5-bisphosphate phosphodiesterase beta-3 [K05858; EC 3.1.4.11]
* CREB1 (119256146): cyclic AMP-responsive element-binding protein 1 isoform X1 [K05870]
* ADCY1 (119231485): adenylate cyclase type 1 isoform X1 [K08041; EC 4.6.1.1]
* ADCY2 (119260631): adenylate cyclase type 2 isoform X1 [K08042; EC 4.6.1.1]
* ADCY3 (119259500): adenylate cyclase type 3 [K08043; EC 4.6.1.1]
* ADCY4 (119238960): adenylate cyclase type 4 isoform X1 [K08044; EC 4.6.1.1]
* ADCY5 (119257456): adenylate cyclase type 5 [K08045; EC 4.6.1.1]
* ADCY6 (119247875): adenylate cyclase type 6 isoform X2 [K08046; EC 4.6.1.1]
* ADCY7 (119249160): adenylate cyclase type 7 [K08047; EC 4.6.1.1]
* ADCY8 (119237825): adenylate cyclase type 8 isoform X1 [K08048; EC 4.6.1.1]
* ADCY9 (119241983): adenylate cyclase type 9 [K08049; EC 4.6.1.1]
* NR5A1 (119230457): steroidogenic factor 1 [K08560]
* NR0B1 (119246250): nuclear receptor subfamily 0 group B member 1 [K08562]
* CREB5 (119243789): cyclic AMP-responsive element-binding protein 5 isoform X3 [K09047]
* CREB3 (119232783): cyclic AMP-responsive element-binding protein 3 [K09048]
* CREB3L4 (119235594): cyclic AMP-responsive element-binding protein 3-like protein 4 isoform X1 [K09048]
* CREB3L3 (119239846): cyclic AMP-responsive element-binding protein 3-like protein 3 [K09048]
* 119246923: cyclic AMP-responsive element-binding protein 3 [K09048]
* CREB3L2 (119247555): cyclic AMP-responsive element-binding protein 3-like protein 2 [K09048]
* CREB3L1 (119255317): cyclic AMP-responsive element-binding protein 3-like protein 1 [K09048]
* ATF6B (119252241): cyclic AMP-dependent transcription factor ATF-6 beta isoform X1 [K09049]
* PBX1 (119241352): pre-B-cell leukemia transcription factor 1 [K09355]
* AGT (119244778): angiotensinogen [K09821]
* 119256515: angiotensinogen [K09821]
* LDLR (119240964): low-density lipoprotein receptor [K12473]
* SCARB1 (119245067): scavenger receptor class B, member 1 [K13885]
* NCEH1 (119257291): neutral cholesterol ester hydrolase 1 [K14349; EC 3.1.1.-]
* ORAI1 (119245015): LOW QUALITY PROTEIN: calcium release-activated calcium channel protein 1 [K16056]
* STAR (119257813): steroidogenic acute regulatory protein, mitochondrial [K16931]
* PDE8A (119244248): high affinity cAMP-specific and IBMX-insensitive 3',5'-cyclic phosphodiesterase 8A [K18437; EC 3.1.4.53]
* PDE8B (119260571): LOW QUALITY PROTEIN: high affinity cAMP-specific and IBMX-insensitive 3',5'-cyclic phosphodiesterase 8B [K18437; EC 3.1.4.53]
